DNA replication in Serpentinimonas maccroryi

Class: Genetic information processing. Proteins placed by automatic annotation (unreviewed entries).

Member: ribonucleoside-diphosphate reductase (EC 1.17.4.1). Genes: nrdA (SMCB_1543, A0A060NML9), nrdB (SMCB_1544, A0A060NPS4)
  a 2'-deoxyribonucleoside 5'-diphosphate + [thioredoxin]-disulfide + H2O = a ribonucleoside 5'-diphosphate + [thioredoxin]-dithiol [RHEA:23252]
